One subsystem of EMBL GEMs Porphyromonas macacae DSM 20710 JCM 13914, a genome-scale metabolic model of Porphyromonas macacae DSM 20710 JCM 13914: 9 reactions.
The model file names no subsystems; reactions are grouped by the subsystem or pathway that their identifiers have in BiGG, VMH, KEGG or MetaCyc, so a group may be only a fragment of its pathway.

1. FASm220
   3 H+ + (S)-Methylmalonyl-CoA + 2 NADPH + Arachidic acid => CO2 + CoA + H2O + 2 NADP+ + Methyl behenic acid  (cytosol)

2. FASm240
   3 H+ + (S)-Methylmalonyl-CoA + 2 NADPH + Methyl behenic acid => CO2 + CoA + H2O + 2 NADP+ + Dimethyl lignoceric acid  (cytosol)

3. FASm260
   3 H+ + (S)-Methylmalonyl-CoA + 2 NADPH + Dimethyl lignoceric acid => CO2 + CoA + H2O + 2 NADP+ + Tri-methyl hexacosanoate  (cytosol)

4. FASm280
   3 H+ + (S)-Methylmalonyl-CoA + 2 NADPH + Tri-methyl hexacosanoate => CO2 + CoA + H2O + 2 NADP+ + Tetra-methyl octacosanoate  (cytosol)

5. PDIMAS
   2 H+ + 2 Tetra-methyl octacosanoate + Phthiocerol A => 2 H2O + Phthiocerol dimycocerosate A (Mtb)  (cytosol)

6. PREPTHS
   14 H+ + 2 Malonyl-CoA + 2 (S)-Methylmalonyl-CoA + 10 NADPH + Eicosanoyl-ACP (n-C20:0) => 2 CO2 + 4 CoA + 5 H2O + 10 NADP+ + Phthiocerol precursor bound ACP  (cytosol)

7. PREPHACPH
   H2O + Phthiocerol precursor bound ACP => Acyl carrier protein + H+ + Phthiocerol precursor  (cytosol)

8. PHTHDLS
   H+ + Phthiocerol precursor => CO2 + Phthiodolone  (cytosol)

9. PHTHS
   S-Adenosyl-L-methionine + NADPH + Phthiodolone => S-Adenosyl-L-homocysteine + NADP+ + Phthiocerol A  (cytosol)

Subsystem: Membrane Metabolism